Alginate biosynthesis in Sporolactobacillus laevolacticus DSM 442

Class: Glycan biosynthesis. Proteins placed by automatic annotation (unreviewed entries).

Other members. Genes: P343_06190 (V6IYX3)
